Phytohormone action > abscisic acid > biosynthesis > neoxanthin synthase (ABA4)
Salvia bowleyana, MapMan bin assignment (PLAZA 5.0)

Identifier: 11.1.1.2
Parent bin: Phytohormone action > abscisic acid > biosynthesis

Genes assigned to this bin (2):
- SalBow3G4509
- SalBow5G5330
